A KEGG organism pathway
Organism: Oreochromis niloticus (Nile tilapia) (Eukaryotes > Animals > Fishes > other Teleostei)
Genes are placed on KEGG's reference pathway by orthology. The organism may not use every step.

Genes
* 100699984: dystroglycan 1 [K06265]
* dag1 (100706865): dystroglycan 1 [K06265]
* 100695592: transferrin receptor protein 1 [K06503]
* tfr1b (100702695): transferrin receptor protein 1 [K06503]
* 102081239: transferrin receptor protein 1 [K06503]
* 109195420: transferrin receptor protein 1 [K06503]
* lamp2 (100690461): LOW QUALITY PROTEIN: lysosome-associated membrane glycoprotein 2 [K06528]
* lamp1a (100692435): lysosome-associated membrane glycoprotein 1 [K06528]
* lamp1b (100697973): lysosome-associated membrane glycoprotein 1 [K06528]
* 100695821: neuropilin 2 [K06819]
* nrp2a (100696429): neuropilin 2 [K06819]
* 100690099: myosin-10 isoform X3 [K10352]
* myh11a (100691292): myosin-11 isoform X1 [K10352]
* 100699125: myosin-10 isoform X5 [K10352]
* 100701079: myosin-11 isoform X3 [K10352]
* 100705764: myosin-9 isoform X1 [K10352]
* myh9 (100707073): myosin-9 isoform X1 [K10352]
* 100693368: protocadherin-1 isoform X2 [K16498]
* pcdh9 (100693785): protocadherin-9 isoform X3 [K16498]
* pcdh7b (100697266): protocadherin-7 isoform X2 [K16498]
* pcdh11 (100697944): protocadherin-11 X-linked isoform X1 [K16498]
* 100700286: protocadherin-1 isoform X1 [K16498]
* pcdh1a (100701475): protocadherin-1 [K16498]
* pcdh7a (100709358): protocadherin-7 [K16498]
* pcdh20 (102076935): protocadherin-20 [K16498]
* pcdh20l (102077653): protocadherin-20 isoform X1 [K16498]

The pathway described above: Virion - Lassa virus and SFTS virus - Oreochromis niloticus (Nile tilapia)
KEGG pathway onl03273
Class: Genetic Information Processing > Information processing in viruses
